# Teichoic acid biosynthesis - Mobiluncus curtisii
KEGG pathway mcu00552
Organism: Mobiluncus curtisii (Prokaryotes > Bacteria > Actinomycetota > Mobiluncus)
Projected from a reference pathway through KEGG orthologs, so not all of it need apply to this organism.
Class: Metabolism > Glycan biosynthesis and metabolism

## Reactions
di-trans,poly-cis-Undecaprenyl diphosphate => di-trans,poly-cis-Undecaprenyl phosphate. di-trans,poly-cis-Undecaprenyl diphosphate + H2O <=> di-trans,poly-cis-Undecaprenyl phosphate + Orthophosphate (R05627, EC 3.6.1.27). Catalysed by undecaprenyl-diphosphatase: uppP (HMPREF0573_10475).
UDP-N-acetyl-D-glucosamine + di-trans,poly-cis-Undecaprenyl phosphate => N-Acetyl-alpha-D-glucosaminyl-diphospho-ditrans,octacis-undecaprenol. UDP-N-acetyl-D-glucosamine + di-trans,poly-cis-Undecaprenyl phosphate <=> N-Acetyl-alpha-D-glucosaminyl-diphospho-ditrans,octacis-undecaprenol + UMP (R12859, EC 2.7.8.33). Catalysed by UDP-GlcNAc:undecaprenyl-phosphate/decaprenyl-phosphate GlcNAc-1-phosphate transferase: HMPREF0573_11094.
